MapMan bin: Protein biosynthesis > organelle machinery > plastidial ribosome > plastidial ribosome-associated proteins > ribosome biogenesis factor (RsgA)
Species: Physcomitrium patens
Database: MapMan bin assignment (PLAZA 5.0)
Identifier: 17.7.2.3.4
Parent bin: Protein biosynthesis > organelle machinery > plastidial ribosome > plastidial ribosome-associated proteins

Genes assigned to this bin (1):
- LOC112291613 (small ribosomal subunit biogenesis GTPase RsgA 1, mitochondrial)
